Organism: Mus musculus (translated from human by orthology)

Regulation collected from pathway and interaction resources:
Ar (Androgen receptor) regulates transcription of [this gene product] [HTRIdb; PMID 20610535]
Foxp3 (Forkhead box protein P3) regulates transcription of [this gene product] [HTRIdb; PMID 20554955]
Phosphorylation at Ser161 by Prkaca [PhosphoSite]
Binding partners, no direction known: Fam118a [HuRI, IntAct; PMID 25416956, 32296183]; Pinx1 [HuRI, IntAct; PMID 21900206, 32296183]

Target: Aida
Identifier: Q8C4Q6
Protein name: Axin interactor, dorsalization-associated protein